Others in Haemophilus sputorum HK 2154
Subsystem of AGORA2 Haemophilus sputorum HK 2154, a genome-scale metabolic model of Haemophilus sputorum HK 2154, version 2.01. It holds 3 reactions and 3 genes.
Reactions are grouped by the subsystem they have in other AGORA2 strains.

1. NADPH protein-disulfide oxidoreductase
   NADP+ + Protein dithiol <=> H+ + NADPH + Protein disulfide  (cytoplasm)
   Genes: HMPREF1128_RS01010

2. triphosphoribosyl-dephospho-CoA synthase
   ATP + Dephospho-CoA + H+ <=> Adenine + 2-(5-triphosphoribosyl)-3-dephospho-CoA  (cytoplasm)
   Genes: upp [HMPREF1128_RS04745] or upp [WP_007524132.1]

3. Peptide-methionine thioredoxin-disulfide S-oxidoreductase
   H2O + Peptide-L-methionine + Oxidized thioredoxin <=> Peptide-L-methionine (R)-S-oxide + Reduced thioredoxin  (cytoplasm)
   Genes: msrB [HMPREF1128_RS00510] or msrB [WP_007523288.1] or msrB [HMPREF1128_RS03345]